Ribosome 30S subunit in Conexivisphaera calida NAS-02

Genome GCF_013340765.1 (Nitrososphaerota); 15 of 21 orthologous groups present.

- RpsB, Ribosomal protein S2 (COG0052): NAS2_RS01780 (WP_174448052.1, 217 aa)
- RpsC, Ribosomal protein S3 (COG0092): NAS2_RS01580 (WP_174448015.1, 213 aa)
- RpsD, Ribosomal protein S4 or related protein (COG0522): NAS2_RS01735 (WP_174448043.1, 168 aa)
- RpsE, Ribosomal protein S5 (COG0098): NAS2_RS01650 (WP_174448027.1, 213 aa)
- RpsG, Ribosomal protein S7 (COG0049): NAS2_RS01245 (WP_174447963.1, 203 aa)
- RpsH, Ribosomal protein S8 (COG0096): NAS2_RS01625 (WP_174448022.1, 130 aa)
- RpsI, Ribosomal protein S9 (COG0103): NAS2_RS01760 (WP_232085564.1, 135 aa)
- RpsJ, Ribosomal protein S10 (COG0051): NAS2_RS08095 (WP_174449170.1, 104 aa)
- RpsK, Ribosomal protein S11 (COG0100): NAS2_RS01740 (WP_174448044.1, 139 aa)
- RpsL, Ribosomal protein S12 (COG0048): NAS2_RS01240 (WP_174447962.1, 146 aa)
- RpsM, Ribosomal protein S13 (COG0099): NAS2_RS01730 (WP_174448042.1, 160 aa)
- RpsN, Ribosomal protein S14 (COG0199): NAS2_RS01620 (WP_232085627.1, 51 aa)
- RpsO, Ribosomal protein S15P/S13E (COG0184): NAS2_RS01415 (WP_174447989.1, 149 aa)
- RpsQ, Ribosomal protein S17 (COG0186): NAS2_RS01595 (WP_174448017.1, 115 aa)
- RpsS, Ribosomal protein S19 (COG0185): NAS2_RS01560 (WP_174448011.1, 128 aa)
Not found in this genome: RpsA (COG0539), RpsF (COG0360), RpsP (COG0228), RpsR (COG0238), RpsT (COG0268), RpsU (COG0828)
